A KEGG organism pathway
Organism: Fragilariopsis cylindrus (Eukaryotes > Protists > Stramenopiles > Diatoms)
Derived from the reference map by orthology, which does not show that the pathway is active here.
Only part of this genome's gene assignments is listed here.

Genes:
* FRACYDRAFT_178758: A_deaminase-domain-containing protein [K01490; EC 3.5.4.6]
* ENO1 (FRACYDRAFT_168155): putative enolase [K01689; EC 4.2.1.11]
* ENO3 (FRACYDRAFT_184892): putative enolase [K01689; EC 4.2.1.11]
* ENO2 (FRACYDRAFT_261136): enolase [K01689; EC 4.2.1.11]
* ACTIN_3 (FRACYDRAFT_171145): Actin\/actin-like protein [K05692]
* ACTIN_1 (FRACYDRAFT_209894): Actin\/actin-like protein [K05692]
* ACTIN_2 (FRACYDRAFT_269912): Actin\/actin-like protein [K05692]
* FRACYDRAFT_234298: subunits of heterodimeric actin filament capping protein Capz [K10364]

The pathway described above: Cytoskeleton in muscle cells - Fragilariopsis cylindrus
KEGG pathway fcy04820
Class: Cellular Processes > Cell motility
